Glycolysis/gluconeogenesis in Dorea formicigenerans ERR2221255
Subsystem of AGORA2 Dorea formicigenerans ERR2221255, a genome-scale metabolic model of Dorea formicigenerans ERR2221255, version 2.01. It holds 26 reactions and 25 genes.

- Ethanol + NAD+ <=> Acetaldehyde + H+ + NADH in the cytosol. alcohol dehydrogenase (ethanol) (EC 1.1.1.1, 1.1.1.71), encoded by ERR2221255.contigs.RAST.CDS.2914.
- Acetaldehyde + H2O + NAD+ => Acetate + 2 H+ + NADH in the cytosol. Aldehyde Dehydrogenase (Acetaldehyde, NAD) (EC 1.2.1.3, 1.2.1.5), encoded by ERR2221255.contigs.RAST.CDS.1127.
- Acetate + ATP + CoA => Acetyl-CoA + AMP + Diphosphate in the cytosol. Acetyl Coenzyme A Synthetase (EC 6.2.1.1), no gene assigned.
- D-Glycerate 2-phosphate <=> H2O + Phosphoenolpyruvate in the cytosol. Enolase (EC 4.2.1.11), encoded by ERR2221255.contigs.RAST.CDS.2176.
- ADP + H+ + Phosphoenolpyruvate => ATP + Pyruvate in the cytosol. Pyruvate Kinase (EC 2.7.1.40), encoded by ERR2221255.contigs.RAST.CDS.3352.
- L-lactate + NAD+ <=> H+ + NADH + Pyruvate in the cytosol. L-Lactate Dehydrogenase (EC 1.1.1.27), encoded by ERR2221255.contigs.RAST.CDS.747.
- ATP + phosphate + Pyruvate => AMP + H+ + Phosphoenolpyruvate + Diphosphate in the cytosol. Pyruvate,phosphate dikinase. (EC 2.7.9.1), encoded by ERR2221255.contigs.RAST.CDS.309.
- ATP + D-Fructose 1-phosphate => ADP + D-Fructose 1,6-bisphosphate + H+ in the cytosol. fructose-1-phosphate kinase (EC 2.7.1.56), encoded by ERR2221255.contigs.RAST.CDS.415 and unknown gene.
- D-Fructose 1,6-bisphosphate <=> Dihydroxyacetone phosphate + Glyceraldehyde 3-phosphate in the cytosol. Fructose-Bisphosphate Aldolase (EC 4.1.2.13), encoded by ERR2221255.contigs.RAST.CDS.2659.
- Dihydroxyacetone phosphate <=> Glyceraldehyde 3-phosphate in the cytosol. Triose-Phosphate Isomerase (EC 5.3.1.1), encoded by ERR2221255.contigs.RAST.CDS.3359.
- Glyceraldehyde 3-phosphate + NAD+ + phosphate <=> 3-Phospho-D-glyceroyl phosphate + H+ + NADH in the cytosol. Glyceraldehyde-3-Phosphate Dehydrogenase (EC 1.2.1.12, 1.2.1.59), encoded by ERR2221255.contigs.RAST.CDS.2947 or ERR2221255.contigs.RAST.CDS.3361.
- 3-Phospho-D-glycerate + ATP <=> 3-Phospho-D-glyceroyl phosphate + ADP in the cytosol. Phosphoglycerate Kinase (EC 2.7.2.3), encoded by ERR2221255.contigs.RAST.CDS.3360.
- D-Fructose 1,6-bisphosphate + H2O => D-Fructose 6-phosphate + phosphate in the cytosol. Fructose-Bisphosphatase (EC 3.1.3.11), encoded by ERR2221255.contigs.RAST.CDS.1489 or ERR2221255.contigs.RAST.CDS.766.
- beta-D-glucose 6-phosphate <=> D-Fructose 6-phosphate in the cytosol. beta-D-Glucose 6-phosphate ketol-isomerase (EC 5.3.1.9), encoded by ERR2221255.contigs.RAST.CDS.561.
- ATP + D-Fructose 6-phosphate => ADP + D-Fructose 1,6-bisphosphate + H+ in the cytosol. Phosphofructokinase (EC 2.7.1.11), encoded by ERR2221255.contigs.RAST.CDS.1328 or ERR2221255.contigs.RAST.CDS.1261.
- D-Glucose 6-phosphate <=> D-Fructose 6-phosphate in the cytosol. Glucose-6-Phosphate Isomerase (EC 5.3.1.9), encoded by ERR2221255.contigs.RAST.CDS.561.
- beta D-glucose <=> D-glucose in the cytosol. aldose 1-epimerase (glucose), reversible (EC 5.1.3.3), encoded by ERR2221255.contigs.RAST.CDS.1199.
- ATP + D-glucose => ADP + D-Glucose 6-phosphate + H+ in the cytosol. Hexokinase (D-Glucose:ATP) (EC 2.7.1.1, 2.7.1.2), encoded by ERR2221255.contigs.RAST.CDS.1498.
- D-Glucose 6-phosphate <=> beta-D-glucose 6-phosphate in the cytosol. alpha-D-Glucose 6-phosphate ketol-isomerase (EC 5.3.1.9), encoded by ERR2221255.contigs.RAST.CDS.561.
- D-Glucose 1-phosphate <=> D-Glucose 6-phosphate in the cytosol. Phosphoglucomutase (EC 5.4.2.2, 5.4.2.5, 5.4.2.8), no gene assigned.
- ATP + D-Glucose 1-phosphate + H+ => ADP alpha-D-glucoside(2-) + Diphosphate in the cytosol. glucose-1-phosphate adenylyltransferase (EC 2.7.7.27), encoded by ERR2221255.contigs.RAST.CDS.2941 and (ERR2221255.contigs.RAST.CDS.1355 or ERR2221255.contigs.RAST.CDS.1356 or ERR2221255.contigs.RAST.CDS.2940).
- ATP + beta D-glucose => ADP + beta-D-glucose 6-phosphate + H+ in the cytosol. ATPD-glucose 6-phosphotransferase (EC 2.7.1.1), encoded by ERR2221255.contigs.RAST.CDS.1498.
- dihydrolipoamide + NAD+ => H+ + lipoamide + NADH in the cytosol. pyruvate dehydrogenase (dihydrolipoamide dehydrogenase) (EC 1.8.1.4), encoded by ERR2221255.contigs.RAST.CDS.138.
- ATP + D-Tagatose 6-phosphate => ADP + H+ + D-Tagatose 1,6-biphosphate in the cytosol. Phosphofructokinase (EC 2.7.1.11), encoded by (ERR2221255.contigs.RAST.CDS.415 and unknown gene) or (ERR2221255.contigs.RAST.CDS.1261 or ERR2221255.contigs.RAST.CDS.1328).
- D-Glycerate 2-phosphate <=> 3-Phospho-D-glycerate in the cytosol. Phosphoglycerate Mutase (EC 5.4.2.1, 5.4.2.11, 5.4.2.12), encoded by ERR2221255.contigs.RAST.CDS.3357.
- D-Glyceraldehyde + H2O + NAD+ <=> D-glycerate + 2 H+ + NADH in the cytosol. D-Glyceraldehyde:NAD+ Oxidoreductase Ec:1.2.1.3, encoded by ERR2221255.contigs.RAST.CDS.1127.